Menaquinone biosynthesis in Rossellomorea marisflavi

Class: Quinol/quinone metabolism. Proteins placed by automatic annotation (unreviewed entries).

Sub-pathway: menaquinol from 1,4-dihydroxy-2-naphthoate
Step 1 of 2: 1,4-dihydroxy-2-naphthoate polyprenyltransferase (EC 2.5.1.74). Genes: menA (AF331_13875, A0A0M0G5D7)
  an all-trans-polyprenyl diphosphate + 1,4-dihydroxy-2-naphthoate + H(+) = a 2-demethylmenaquinol + CO2 + diphosphate [RHEA:26478]
Step 2 of 2: demethylmenaquinone methyltransferase (EC 2.1.1.163). Genes: menG (AF331_03245, A0A0M0GNP8)
  a 2-demethylmenaquinol + S-adenosyl-L-methionine = a menaquinol + S-adenosyl-L-homocysteine + H(+) [RHEA:42640]

Not placed at a step:
Member: o-succinylbenzoate--CoA ligase (EC 6.2.1.26). Genes: menE (AF331_00115, A0A0M0GMK4)
  2-succinylbenzoate + ATP + CoA = 2-succinylbenzoyl-CoA + AMP + diphosphate [RHEA:17009]
Member: isochorismate synthase (EC 5.4.4.2). Genes: menF (AF331_00095, A0A0M0GMD0)
  chorismate = isochorismate [RHEA:18985]
Member: 2-succinyl-5-enolpyruvyl-6-hydroxy-3-cyclohexene-1-carboxylic-acid synthase (EC 2.2.1.9). Genes: menD (AF331_00100, A0A0M0GM43)
  isochorismate + 2-oxoglutarate + H(+) = 5-enolpyruvoyl-6-hydroxy-2-succinyl-cyclohex-3-ene-1-carboxylate + CO2 [RHEA:25593]
Member: 2-succinyl-6-hydroxy-2,4-cyclohexadiene-1-carboxylate synthase (EC 4.2.99.20). Genes: menH (AF331_00105, A0A0M0GNK1)
  5-enolpyruvoyl-6-hydroxy-2-succinyl-cyclohex-3-ene-1-carboxylate = (1R,6R)-6-hydroxy-2-succinyl-cyclohexa-2,4-diene-1-carboxylate + pyruvate [RHEA:25597]
Member: 1,4-dihydroxy-2-naphthoyl-CoA synthase (EC 4.1.3.36). Genes: menB (AF331_00110, A0A0J5TB91)
  2-succinylbenzoyl-CoA + H(+) = 1,4-dihydroxy-2-naphthoyl-CoA + H2O [RHEA:26562]
Other members. Genes: AF331_00120 (A0A0M0GMD6)
